A KEGG organism pathway
Organism: Equus asinus (ass) (Eukaryotes > Animals > Mammals > Perissodactyla)
Genes are placed on KEGG's reference pathway by orthology. The organism may not use every step.

Interactions and regulation (reference wiring, genes placed by orthology):
  Key: -> activation, -| inhibition, => induced expression, =| repressed expression, --- binding, -+- dissociation, ..> indirect effect, -/- lost interaction, ... state change.
  106837979 [TRIM25]/106843847 [TRIM25] -> RIGI (ubiquitination)
  RIGI -> MAVS
  MAVS --- TRAF3; TRADD; TRAF2; TRAF6
  TRADD --- TRAF3; TANK; the complex of FADD + RIPK1
  TRAF3 --- TANK
  TRAF2 -> MAP3K7
  MAP3K7 -> NFKB1/RELA; MAPK14 group (MAPK14, MAPK13, MAPK12, MAPK11) (indirect effect)
  NFKB1/RELA => LOC106824699 group (LOC106824699, LOC106824700, LOC106824701, LOC106828271, LOC106824784, LOC106824785, LOC106824786, LOC106833890, 123280233 [IFNA], 123280237 [IFNA], 123280245 [IFNA], LOC123280259); IFNB1 group (IFNB1, LOC106828272, 106834164 [IFNB], LOC106834179, LOC106834202, 123280293 [IFNB]); 106824688 [IFNW] group (106824688 [IFNW], 106824698 [IFNW], 106824708 [IFNW], 106828270 [IFNW], 123280286 [IFNW], 123280292 [IFNW]); IFNE; IFNK; CXCL8; TNF; IL12A/IL12B; CXCL10
  TRAF6 -> MAP3K1
  MAP3K1 -> NFKB1/RELA; MAPK10/MAPK8/MAPK9; MAPK14 group (indirect effect)
  CYLD -| RIGI
  RNF125 -| RIGI (ubiquitination)
  ISG15 --- RIGI
  the complex of ATG5 + ATG12 --- RIGI; MAVS
  STING1 --- MAVS
  SIKE1 -| IKBKE
  DDX3X --- TBK1
  PIN1 --- IRF3
  IRF3 => LOC106824699 group; IFNB1 group; 106824688 [IFNW] group; IFNE; IFNK
  ADAR -| RNA
  DHX58 -| RIGI
  DHX58 -> IFIH1
  IFIH1 -> MAVS
  TKFC -| IFIH1
  RNF125 -| IFIH1 (ubiquitination)
  ZNFX1 -> MAVS
  NLRX1 -| MAVS
  OTUD5 -| TRAF3
  the complex of TANK + AZI2 + TBKBP1 -> IKBKG
  the complex of IKBKE + TBK1 + IKBKG -> IRF3; IRF7 (phosphorylation)
  IRF7 => LOC106824699 group; IFNB1 group; 106824688 [IFNW] group; IFNE; IFNK
  FADD -> the complex of CASP8 + CASP10
  the complex of CASP8 + CASP10 -> the complex of CHUK + IKBKB + IKBKG (indirect effect)
  IKBKB phosphorylates NFKBIB/NFKBIA
  NFKBIB/NFKBIA -+- NFKB1/RELA

Genes:
  RIGI (106841474): antiviral innate immune response receptor RIG-I isoform X1 [K12646; EC 5.6.2.6]
  IFIH1 (106843229): interferon-induced helicase C domain-containing protein 1 isoform X2 [K12647; EC 5.6.2.6]
  ZNFX1 (106825795): NFX1-type zinc finger-containing protein 1 [K27391]
  MAVS (106847679): mitochondrial antiviral-signaling protein [K12648]
  DHX58 (106826477): LOW QUALITY PROTEIN: probable ATP-dependent RNA helicase DHX58 [K12649; EC 5.6.2.6]
  TRAF3 (106839629): TNF receptor-associated factor 3 [K03174]
  TANK (106843101): TRAF family member-associated NF-kappa-B activator isoform X3 [K12650]
  AZI2 (106830985): 5-azacytidine-induced protein 2 isoform X1 [K12651]
  TBKBP1 (106826254): LOW QUALITY PROTEIN: TANK-binding kinase 1-binding protein 1 [K12652]
  IKBKG (106828814): NF-kappa-B essential modulator isoform X1 [K07210]
  TBK1 (106824389): serine/threonine-protein kinase TBK1 isoform X1 [K05410; EC 2.7.11.10]
  IKBKE (106823378): inhibitor of nuclear factor kappa-B kinase subunit epsilon isoform X1 [K07211; EC 2.7.11.10]
  IRF3 (106824161): interferon regulatory factor 3 isoform X3 [K05411]
  IRF7 (106824966): interferon regulatory factor 7 isoform X2 [K09447]
  LOC106824699 (106824699): interferon alpha [K05414]
  LOC106824700 (106824700): interferon alpha [K05414]
  LOC106824701 (106824701): interferon alpha [K05414]
  LOC106828271 (106828271): interferon alpha [K05414]
  LOC106824784 (106824784): interferon alpha [K05414]
  LOC106824785 (106824785): interferon alpha [K05414]
  LOC106824786 (106824786): interferon alpha [K05414]
  LOC106833890 (106833890): interferon alpha [K05414]
  123280233: interferon alpha [K05414]
  123280237: interferon alpha [K05414]
  123280245: interferon alpha [K05414]
  LOC123280259 (123280259): interferon alpha [K05414]
  LOC106828272 (106828272): interferon beta [K05415]
  106834164: interferon beta [K05415]
  LOC106834179 (106834179): interferon beta [K05415]
  LOC106834202 (106834202): interferon beta [K05415]
  IFNB1 (123280255): interferon beta [K05415]
  123280293: interferon beta [K05415]
  106824688: interferon omega-2-like [K05440]
  106824698: interferon omega-2 [K05440]
  106824708: interferon omega-1-like [K05440]
  106828270: interferon omega-1-like [K05440]
  123280286: interferon omega-1 [K05440]
  123280292: LOW QUALITY PROTEIN: interferon omega-1-like [K05440]
  IFNE (106824788): interferon epsilon [K05442]
  IFNK (106838967): interferon kappa [K05441]
  TRADD (106822449): tumor necrosis factor receptor type 1-associated DEATH domain protein [K03171]
  FADD (106822169): FAS-associated death domain protein [K02373]
  RIPK1 (106847888): receptor-interacting serine/threonine-protein kinase 1 isoform X1 [K02861; EC 2.7.11.1]
  CASP8 (106823493): caspase-8 [K04398; EC 3.4.22.61]
  CASP10 (106823486): LOW QUALITY PROTEIN: caspase-10 [K04400; EC 3.4.22.63]
  CHUK (106846705): inhibitor of nuclear factor kappa-B kinase subunit alpha isoform X1 [K04467; EC 2.7.11.10]
  IKBKB (106828957): inhibitor of nuclear factor kappa-B kinase subunit beta isoform X1 [K07209; EC 2.7.11.10]
  NFKBIB (106836078): NF-kappa-B inhibitor beta [K02581]
  NFKBIA (106838803): NF-kappa-B inhibitor alpha [K04734]
  NFKB1 (106825951): nuclear factor NF-kappa-B p105 subunit isoform X1 [K02580]
  RELA (106833569): transcription factor p65 isoform X1 [K04735]
  TRAF2 (106845532): TNF receptor-associated factor 2 isoform X4 [K03173; EC 2.3.2.27]
  MAP3K7 (106847421): mitogen-activated protein kinase kinase kinase 7 isoform X1 [K04427; EC 2.7.11.25]
  TRAF6 (106837480): TNF receptor-associated factor 6 [K03175; EC 2.3.2.27]
  MAP3K1 (106843371): LOW QUALITY PROTEIN: mitogen-activated protein kinase kinase kinase 1 [K04416; EC 2.7.11.25]
  MAPK10 (106839421): mitogen-activated protein kinase 10 isoform X2 [K04440; EC 2.7.11.24]
  MAPK8 (106831384): mitogen-activated protein kinase 8 isoform X1 [K04440; EC 2.7.11.24]
  MAPK9 (106843729): mitogen-activated protein kinase 9 isoform X1 [K04440; EC 2.7.11.24]
  MAPK14 (106824547): mitogen-activated protein kinase 14 isoform X1 [K04441; EC 2.7.11.24]
  MAPK13 (106824582): mitogen-activated protein kinase 13 isoform X1 [K04441; EC 2.7.11.24]
  MAPK12 (106846005): mitogen-activated protein kinase 12 isoform X1 [K04441; EC 2.7.11.24]
  MAPK11 (106846006): mitogen-activated protein kinase 11 isoform X1 [K04441; EC 2.7.11.24]
  CXCL8 (106835113): interleukin-8 [K10030]
  TNF (106825034): tumor necrosis factor isoform X1 [K03156]
  IL12A (106824114): interleukin-12 subunit alpha [K05406]
  IL12B (106832166): interleukin-12 subunit beta [K05425]
  CXCL10 (106846789): C-X-C motif chemokine 10 [K12671]
  ADAR (106828524): double-stranded RNA-specific adenosine deaminase isoform X1 [K12968; EC 3.5.4.37]
  106837979: E3 ubiquitin/ISG15 ligase TRIM25-like isoform X1 [K10652; EC 2.3.2.27]
  106843847: LOW QUALITY PROTEIN: E3 ubiquitin/ISG15 ligase TRIM25-like [K10652; EC 2.3.2.27]
  CYLD (106822687): ubiquitin carboxyl-terminal hydrolase CYLD isoform X1 [K08601; EC 3.4.19.12]
  RNF125 (106833971): E3 ubiquitin-protein ligase RNF125 isoform X3 [K12170; EC 2.3.2.27]
  ISG15 (106845250): ubiquitin-like protein ISG15 [K12159]
  ATG5 (106843682): autophagy protein 5 isoform X1 [K08339]
  ATG12 (106831472): ubiquitin-like protein ATG12 [K08336]
  NLRX1 (106840304): NLR family member X1 [K12653]
  STING1 (106839235): stimulator of interferon genes protein [K12654]
  OTUD5 (106826966): LOW QUALITY PROTEIN: OTU domain-containing protein 5 [K12655; EC 3.4.19.12]
  SIKE1 (106835680): suppressor of IKBKE 1 [K12656]
  DDX3X (106830860): ATP-dependent RNA helicase DDX3X isoform X1 [K11594; EC 5.6.2.7]
  PIN1 (106834400): peptidyl-prolyl cis-trans isomerase NIMA-interacting 1 [K09578; EC 5.2.1.8]
  TKFC (106847572): triokinase/FMN cyclase isoform X1 [K00863; EC 2.7.1.28, 2.7.1.29, 4.6.1.15]

Compounds on the reference map, across all species:
RNA

This pathway is RIG-I-like receptor signaling pathway - Equus asinus (ass).
KEGG pathway eai04622
Class: Organismal Systems > Immune system

Specific families of pattern recognition receptors are responsible for detecting viral pathogens and generating innate immune responses. Non-self RNA appearing in a cell as a result of intracellular viral replication is recognized by a family of cytosolic RNA helicases termed RIG-I-like receptors (RLRs). The RLR proteins include RIG-I, MDA5, and LGP2 and are expressed in both immune and nonimmune cells. Upon recognition of viral nucleic acids, RLRs recruit specific intracellular adaptor proteins to initiate signaling pathways that lead to the synthesis of type I interferon and other inflammatory cytokines, which are important for eliminating viruses.

Related pathways:
  MAPK signaling pathway; Ubiquitin mediated proteolysis; Apoptosis; JAK-STAT signaling pathway
